Pyrimidine catabolism in Actinomyces ihuae DSM 100538
Subsystem of AGORA2 Actinomyces ihuae DSM 100538, a genome-scale metabolic model of Actinomyces ihuae DSM 100538, version 2.01. It holds 8 reactions and 4 genes.

1. 5-Nucleotidase (dUMP), EC 3.1.3.5, 3.1.3.89
   dUMP + H2O → Deoxyuridine + phosphate  (cytosol)
   Genes: GCF_001457875__.RAST.CDS.227 or GCF_001457875__.RAST.CDS.1172

2. 5-Nucleotidase (UMP), EC 3.1.3.5
   H2O + UMP → phosphate + Uridine  (cytosol)
   Genes: GCF_001457875__.RAST.CDS.227 or GCF_001457875__.RAST.CDS.1172

3. 5-Nucleotidase (dCMP), EC 3.1.3.5, 3.1.3.89
   dCMP + H2O → Deoxycytidine + phosphate  (cytosol)
   Genes: GCF_001457875__.RAST.CDS.227 or GCF_001457875__.RAST.CDS.1172

4. Deoxycytidine Deaminase, EC 3.5.4.5
   Deoxycytidine + H2O + H+ → Deoxyuridine + Ammonium  (cytosol)
   Genes: GCF_001457875__.RAST.CDS.178

5. 5-Nucleotidase (CMP), EC 3.1.3.5, 3.1.3.91
   CMP + H2O → Cytidine + phosphate  (cytosol)
   Genes: GCF_001457875__.RAST.CDS.227 or GCF_001457875__.RAST.CDS.1172

6. Cytidine Deaminase, EC 3.5.4.5
   Cytidine + H2O + H+ → Ammonium + Uridine  (cytosol)
   Genes: GCF_001457875__.RAST.CDS.178

7. 5-Nucleotidase (dTMP), EC 3.1.3.35, 3.1.3.5, 3.1.3.89
   dTMP + H2O → phosphate + Thymidine  (cytosol)
   Genes: GCF_001457875__.RAST.CDS.227 or GCF_001457875__.RAST.CDS.1172

8. Thymidine Phosphorylase, EC 2.4.2.2, 2.4.2.4
   phosphate + Thymidine ⇌ 2-Deoxy-D-ribose 1-phosphate + Thymine  (cytosol)
   Genes: GCF_001457875__.RAST.CDS.177

Genes: GCF_001457875__.RAST.CDS.178, GCF_001457875__.RAST.CDS.227, GCF_001457875__.RAST.CDS.1172, GCF_001457875__.RAST.CDS.177